Organism: Hydrotalea sandarakina. Proteins placed by automatic annotation (unreviewed entries).

Sub-pathway: protein N(6)-(lipoyl)lysine from octanoyl-[acyl-carrier-protein]
Step 1 of 2: lipoyl(octanoyl) transferase (EC 2.3.1.181). Genes: lipB (LX80_01253, A0A2W7TK49)
  octanoyl-[ACP] + L-lysyl-[protein] = N(6)-octanoyl-L-lysyl-[protein] + holo-[ACP] + H(+) [RHEA:17665]
Step 2 of 2: lipoyl synthase (EC 2.8.1.8). Genes: lipA (LX80_00079, A0A2W7RYK5)
  [[Fe-S] cluster scaffold protein carrying a second [4Fe-4S](2+) cluster] + N(6)-octanoyl-L-lysyl-[protein] + 2 oxidized [2Fe-2S]-[ferredoxin] + 2 S-adenosyl-L-methionine + 4 H(+) = [[Fe-S] cluster scaffold protein] + N(6)-[(R)-dihydrolipoyl]-L-lysyl-[protein] + 4 Fe(3+) + 2 hydrogen sulfide + 2 5'-deoxyadenosine + 2 L-methionine + 2 reduced [2Fe-2S]-[ferredoxin] [RHEA:16585]

Pathway: protein lipoylation via endogenous pathway (protein modification) in Hydrotalea sandarakina.
